EMBL GEMs Thermanaerothrix daxensis GNS 1: Aromatic Compound degradation
Organism: Thermanaerothrix daxensis GNS 1
4 reactions.
The model file names no subsystems; reactions are grouped by the subsystem or pathway that their identifiers have in BiGG, VMH, KEGG or MetaCyc, so a group may be only a fragment of its pathway.

1. Benzoylsuccinyl-CoA thiolase
   CoA + 4 H+ + O-Succinylbenzoyl-CoA <-> Succinyl-CoA + Benzoyl-CoA  (cytosol)

2. Succinyl:benzoate CoA transferase
   4 H+ + Succinyl-CoA + Benzoate <-> Succinate + Benzoyl-CoA  (cytosol)

3. P-cresol transport vis diffusion (extra-organism to periplasm)
   P-Cresol [periplasm] <-> P-Cresol [extracellular space]

4. P-cresol methylhydroxylase (membrane bound, enzyme)
   H2O + P-Cresol + 2 Periplasmic cytochromes c type oxidized -> 2 H+ + 4-Hydroxy-benzyl alcohol + 2 Periplasmic cytochromes c type - reduced  (periplasm)